A KEGG organism pathway
Organism: Methanoculleus receptaculi (Prokaryotes > Archaea > Methanobacteriota > Methanoculleus)
Projected from a reference pathway through KEGG orthologs, so not all of it need apply to this organism.

Reactions
  L-Aspartate => 4-Phospho-L-aspartate. ATP + L-Aspartate <=> ADP + 4-Phospho-L-aspartate (R00480, EC 2.7.2.4). Catalysed by aspartate kinase: R6Y96_01285.
  Pyruvate + L-Aspartate 4-semialdehyde => (2S,4S)-4-Hydroxy-2,3,4,5-tetrahydrodipicolinate. L-Aspartate 4-semialdehyde + Pyruvate <=> (2S,4S)-4-Hydroxy-2,3,4,5-tetrahydrodipicolinate + H2O (R10147, EC 4.3.3.7). Catalysed by 4-hydroxy-tetrahydrodipicolinate synthase: dapA (R6Y96_06815).
  (2S,4S)-4-Hydroxy-2,3,4,5-tetrahydrodipicolinate => 2,3,4,5-Tetrahydrodipicolinate. 2,3,4,5-Tetrahydrodipicolinate + NAD+ + H2O <=> (2S,4S)-4-Hydroxy-2,3,4,5-tetrahydrodipicolinate + NADH + H+ (R04198, EC 1.17.1.8). Catalysed by 4-hydroxy-tetrahydrodipicolinate reductase: dapB (R6Y96_06810).
  (2S,4S)-4-Hydroxy-2,3,4,5-tetrahydrodipicolinate => 2,3,4,5-Tetrahydrodipicolinate. 2,3,4,5-Tetrahydrodipicolinate + NADP+ + H2O <=> (2S,4S)-4-Hydroxy-2,3,4,5-tetrahydrodipicolinate + NADPH + H+ (R04199, EC 1.17.1.8). Catalysed by 4-hydroxy-tetrahydrodipicolinate reductase: dapB.

Other genes on the map
  asd (R6Y96_06800): aspartate-semialdehyde dehydrogenase [K00133; EC 1.2.1.11]

This pathway is Monobactam biosynthesis - Methanoculleus receptaculi.
KEGG pathway mrc00261
Class: Metabolism > Biosynthesis of other secondary metabolites
